S-adenosyl-L-methionine biosynthesis in Sapayoa aenigma

Class: Amino-acid biosynthesis. Proteins placed by automatic annotation (unreviewed entries).

Sub-pathway: S-adenosyl-L-methionine from L-methionine
Step 1 of 1: methionine adenosyltransferase (EC 2.5.1.6). Genes: Mat2a (SAPAEN_R04788, A0A7K7T5F8), Mat1a (SAPAEN_R11299, A0A7K7THP8)
  L-methionine + ATP + H2O = S-adenosyl-L-methionine + phosphate + diphosphate [RHEA:21080]

Not placed at a step:
Other members. Genes: Mat2b (SAPAEN_R00191, A0A7K7SFD7)
